Pathway: Vitamin B6 metabolism - Shewanella oneidensis
KEGG pathway son00750
Organism: Shewanella oneidensis (Prokaryotes > Bacteria > other Gammaproteobacteria > Shewanella)
The steps and any description are KEGG's general ones. This genome's genes are matched to them by orthology.
Class: Metabolism > Metabolism of cofactors and vitamins

[Pyridoxal phosphate biosynthesis, erythrose-4P => pyridoxal-P (module M00124, complete in this genome)]
(1) D-Erythrose 4-phosphate <=> 4-Phospho-D-erythronate. D-Erythrose 4-phosphate + NAD+ + H2O <=> 4-Phospho-D-erythronate + NADH + H+ (R01825, EC 1.2.1.72). Catalysed by D-erythrose 4-phosphate dehydrogenase: e4pd (SO_0931).
(2) 4-Phospho-D-erythronate <=> 2-Oxo-3-hydroxy-4-phosphobutanoate. 4-Phospho-D-erythronate + NAD+ <=> 2-Oxo-3-hydroxy-4-phosphobutanoate + NADH + H+ (R04210, EC 1.1.1.290). Catalysed by erythronate-4-phosphate dehydrogenase: pdxB (SO_3071).
(3) 2-Oxo-3-hydroxy-4-phosphobutanoate <=> O-Phospho-4-hydroxy-L-threonine. O-Phospho-4-hydroxy-L-threonine + 2-Oxoglutarate <=> 2-Oxo-3-hydroxy-4-phosphobutanoate + L-Glutamate (R05085, EC 2.6.1.52). Catalysed by phosphoserine aminotransferase: serC (SO_2410).
(4) O-Phospho-4-hydroxy-L-threonine => 2-Amino-3-oxo-4-phosphonooxybutyrate. O-Phospho-4-hydroxy-L-threonine + NAD+ <=> 2-Amino-3-oxo-4-phosphonooxybutyrate + NADH + H+ (R05681, EC 1.1.1.262). Catalysed by 4-hydroxythreonine-4-phosphate dehydrogenase: pdxA (SO_3638).
(5) 2-Amino-3-oxo-4-phosphonooxybutyrate => 3-Amino-2-oxopropyl phosphate. 2-Amino-3-oxo-4-phosphonooxybutyrate <=> 3-Amino-2-oxopropyl phosphate + CO2 (R07406, EC 1.1.1.262). Catalysed by 4-hydroxythreonine-4-phosphate dehydrogenase: pdxA.
(6) 3-Amino-2-oxopropyl phosphate => Pyridoxine phosphate. 3-Amino-2-oxopropyl phosphate + 1-Deoxy-D-xylulose 5-phosphate <=> Pyridoxine phosphate + Orthophosphate + 2 H2O (R05838, EC 2.6.99.2). Catalysed by pyridoxine 5-phosphate synthase: pdxJ (SO_1351).
(7) Pyridoxine phosphate => Pyridoxal phosphate. Pyridoxine phosphate + Oxygen <=> Hydrogen peroxide + Pyridoxal phosphate (R00278, EC 1.4.3.5). Catalysed by pyridoxamine 5'-phosphate oxidase: pdxH (SO_2895).

[Further reactions]
- O-Phospho-4-hydroxy-L-threonine => 4-Hydroxy-L-threonine. O-Phospho-4-hydroxy-L-threonine + H2O <=> 4-Hydroxy-L-threonine + Orthophosphate (R05086, EC 4.2.3.1). Catalysed by threonine synthase: thrC (SO_3413).
- Pyridoxine <=> Pyridoxal. Pyridoxine + Oxygen <=> Pyridoxal + Hydrogen peroxide (R01711, EC 1.4.3.5). Catalysed by pyridoxamine 5'-phosphate oxidase: pdxH.
- Pyridoxamine phosphate => Pyridoxal phosphate. Pyridoxamine phosphate + H2O + Oxygen <=> Pyridoxal phosphate + Ammonia + Hydrogen peroxide (R00277, EC 1.4.3.5). Catalysed by pyridoxamine 5'-phosphate oxidase: pdxH.
- Pyridoxamine <=> Pyridoxal. Pyridoxamine + H2O + Oxygen <=> Pyridoxal + Ammonia + Hydrogen peroxide (R01710, EC 1.4.3.5). Catalysed by pyridoxamine 5'-phosphate oxidase: pdxH.

[Compounds on the reference map, across all species]
Pyridoxal phosphate; L-Glutamine; D-Ribose 5-phosphate; D-Glyceraldehyde 3-phosphate; Succinate semialdehyde; Pyridoxal; Glycolaldehyde; D-Erythrose 4-phosphate; Pyridoxine; Pyridoxamine; Pyridoxine phosphate; Pyridoxamine phosphate; 4-Pyridoxate; 4-Pyridoxolactone; 2-(Acetamidomethylene)succinate; 3-Hydroxy-2-methylpyridine-5-carboxylate; 4-Phospho-D-erythronate; 2-(Hydroxymethyl)-4-oxobutanoate; 3-Hydroxy-2-methylpyridine-4,5-dicarboxylate; 2-(Hydroxymethyl)-3-(acetamidomethylene)succinate; 3-Hydroxy-4-hydroxymethyl-2-methylpyridine-5-carboxylate; 2-Methyl-3-hydroxy-5-formylpyridine-4-carboxylate; Isopyridoxal; 5-Pyridoxolactone; 2-Oxo-3-hydroxy-4-phosphobutanoate; O-Phospho-4-hydroxy-L-threonine; 4-Hydroxy-L-threonine; 2-Amino-3-oxo-4-phosphonooxybutyrate; 3-Amino-2-oxopropyl phosphate

[Modules complete in this genome]
- Pyridoxal phosphate biosynthesis, erythrose-4P => pyridoxal-P (M00124)

[Related pathways]
- Glycolysis / Gluconeogenesis; Pentose phosphate pathway; Glyoxylate and dicarboxylate metabolism; Butanoate metabolism; Thiamine metabolism
